# Nicotine addiction - Bos taurus (cow)
KEGG pathway bta05033
Organism: Bos taurus (cow) (Eukaryotes > Animals > Mammals > Artiodactyla)
Projected from a reference pathway through KEGG orthologs, so not all of it need apply to this organism.
Class: Human Diseases > Substance dependence

Nicotine is one of the main psychoactive ingredients in tobacco that contributes to the harmful tobacco smoking habit. A common feature of addictive drugs, including nicotine, is that they increase dopamine (DA) release in the nucleus accumbens (NAc). The principal dopaminergic projections to NAc arise from neurons in the ventral tegmental area (VTA). In the VTA, alpha6- and alpha4beta2-containing nAChRs (alpha6*-AChRs and alpha4beta2*-AChRs, respectively) are located on GABAergic terminals and provide inhibitory inputs onto DAergic neuons, while alpha7*-nAChRs are located on glutamatergic terminals and activation of these receptors enhances glutamate release and increases excitability of DAergic neurons. Nicotine acts as an agonist to activate and desensitize these nicotinic acetylcholine receptors (nAChRs). After a short exposure to nicotine, alpha6*- and alpha4beta2*- nAChRs on GABAergic afferents are desensitized, decreasing GABA release and decreasing local inhibition of DA neurons. But the alpha7*-nAChRs on glutamatergic afferents remain active and enhance glutamate excitation of the DA neurons, leading to increased DA release in the NAc -and so facilitate the reinforcing effects of nicotine.

Interactions and regulation (reference wiring, genes placed by orthology):
* Acetylcholine activates CHRNA6.
* Nicotine binds CHRNA6.
* 4-Aminobutanoate activates GABRA2 group (GABRA2, GABRA3, GABRA4, GABRA5, GABRA6, GABRA1, GABRB1, GABRB3, GABRB2, GABRG2, GABRG3, GABRG1, GABRD, GABRE, GABRQ, GABRP, GABRR3, GABRR1, GABRR2).
* Acetylcholine activates CHRNA4/CHRNB2.
* Nicotine binds CHRNA4/CHRNB2.
* Acetylcholine activates CHRNA7.
* Nicotine activates CHRNA7.
* L-Glutamate activates GRIN1 group (GRIN1, GRIN2A, GRIN2B, GRIN2C, GRIN2D, GRIN3A, GRIN3B) and GRIA1 group (GRIA1, GRIA2, GRIA3, GRIA4).

Genes:
* CACNA1A (282648): voltage-dependent P/Q-type calcium channel subunit alpha-1A [K04344]
* CHRNA4 (537251): neuronal acetylcholine receptor subunit alpha-4 precursor [K04806]
* CHRNA6 (539113): neuronal acetylcholine receptor subunit alpha-6 isoform X1 [K04808]
* CHRNA7 (282178): neuronal acetylcholine receptor subunit alpha-7 precursor [K04809]
* CHRNB2 (517519): neuronal acetylcholine receptor subunit beta-2 precursor [K04813]
* CACNA1B (282410): voltage-dependent N-type calcium channel subunit alpha-1B [K04849]
* GABRA2 (282236): gamma-aminobutyric acid receptor subunit alpha-2 precursor [K05175]
* GABRA3 (282237): gamma-aminobutyric acid receptor subunit alpha-3 precursor [K05175]
* GABRA4 (282238): gamma-aminobutyric acid receptor subunit alpha-4 precursor [K05175]
* GABRA5 (523515): gamma-aminobutyric acid receptor subunit alpha-5 precursor [K05175]
* GABRA6 (539194): gamma-aminobutyric acid receptor subunit alpha-6 [K05175]
* GABRA1 (780973): gamma-aminobutyric acid receptor subunit alpha-1 precursor [K05175]
* GABRB1 (282239): gamma-aminobutyric acid receptor subunit beta-1 precursor [K05181]
* GABRB3 (529593): gamma-aminobutyric acid receptor subunit beta-3 precursor [K05181]
* GABRB2 (540657): gamma-aminobutyric acid receptor subunit beta-2 precursor [K05181]
* GABRD (508711): gamma-aminobutyric acid receptor subunit delta precursor [K05184]
* GABRE (524115): gamma-aminobutyric acid receptor subunit epsilon [K05185]
* GABRG2 (282240): gamma-aminobutyric acid receptor subunit gamma-2 precursor [K05186]
* GABRG3 (613670): gamma-aminobutyric acid receptor subunit gamma-3 isoform X1 [K05186]
* GABRG1 (615885): gamma-aminobutyric acid receptor subunit gamma-1 precursor [K05186]
* GABRP (517459): gamma-aminobutyric acid receptor subunit pi precursor [K05189]
* GABRR3 (520166): gamma-aminobutyric acid receptor subunit rho-3 precursor [K05190]
* GABRR1 (521180): gamma-aminobutyric acid receptor subunit rho-1 [K05190]
* GABRR2 (522099): gamma-aminobutyric acid receptor subunit rho-2 precursor [K05190]
* GABRQ (527180): gamma-aminobutyric acid receptor subunit theta precursor [K05192]
* GRIA1 (529618): glutamate receptor 1 precursor [K05197]
* GRIA2 (614283): glutamate receptor 2 isoform 1 precursor [K05198]
* GRIA3 (534626): glutamate receptor 3 precursor [K05199]
* GRIA4 (529904): glutamate receptor 4 precursor [K05200]
* GRIN1 (100336579): glutamate receptor ionotropic, NMDA 1 isoform X1 [K05208]
* GRIN2A (524212): glutamate receptor ionotropic, NMDA 2A [K05209]
* GRIN2B (537804): glutamate receptor ionotropic, NMDA 2B precursor [K05210]
* GRIN2C (535158): glutamate receptor ionotropic, NMDA 2C precursor [K05211]
* GRIN2D (618181): glutamate receptor ionotropic, NMDA 2D [K05212]
* GRIN3A (100295209): glutamate receptor ionotropic, NMDA 3A precursor [K05213]
* GRIN3B (616000): glutamate receptor ionotropic, NMDA 3B [K05214]
* SLC17A6 (100125225): vesicular glutamate transporter 2 [K12302]
* SLC17A7 (518849): vesicular glutamate transporter 1 [K12302]
* SLC17A8 (529659): vesicular glutamate transporter 3 [K12302]
* SLC32A1 (100301361): vesicular inhibitory amino acid transporter [K15015]
